Clusters of the STRING functional association network
Organism: Nicotiana tabacum

NMS complex, and Peptidase C50, separase: LOC107758942, LOC107764058, LOC107768847, LOC107777235, LOC107788245, LOC107794500, LOC107797388, LOC107804022, LOC107811527, LOC107816960, LOC107817703, LOC107819235, LOC107821800, LOC107828330, LOC107829983, LOC107831452, LOC107832057
NMS complex, and Peptidase C50, separase: LOC107758942, LOC107764058, LOC107777235, LOC107788245, LOC107794500, LOC107804022, LOC107811527, LOC107816960, LOC107817703, LOC107821800, LOC107829983, LOC107831452
NMS complex, and Meiotic spindle checkpoint signaling: LOC107758942, LOC107764058, LOC107811527, LOC107821800, LOC107831452
NMS complex, and Meiotic spindle checkpoint signaling: LOC107777235, LOC107788245, LOC107794500, LOC107816960, LOC107829983
Mixed, incl. Microtubule sliding, and Microtubule depolymerization: LOC107759979, LOC107773347, LOC107804796, LOC107807957, LOC107815366
Aurora kinase-like, and PP2CA INTERACTING RING FINGER PROTEIN 2-like: NtAUR1, NtAUR3, LOC107762093, LOC107772671, LOC107775105, LOC107780813, LOC107781980, LOC107787462, LOC107792423, LOC107798489, LOC107798600, LOC107805929, LOC107812496, LOC107822368, LOC107823144, LOC107824129
Aurora kinase-like, and PP2CA INTERACTING RING FINGER PROTEIN 2-like: NtAUR1, NtAUR3, LOC107762093, LOC107775105, LOC107780813, LOC107781980, LOC107787462, LOC107798600, LOC107812496, LOC107822368, LOC107824129
Aurora kinase-like, and PIR2-like, helical domain: NtAUR1, LOC107762093, LOC107775105, LOC107798600, LOC107812496, LOC107824129
Histone H3-S28 phosphorylation, and PP2CA INTERACTING RING FINGER PROTEIN 2-like: NtAUR3, LOC107780813, LOC107781980, LOC107787462, LOC107822368
Kinesin complex: LOC107759931, LOC107760455, LOC107762504, LOC107764343, LOC107764439, LOC107767195, LOC107769024, LOC107773795, LOC107774245, LOC107777817, LOC107782554, LOC107784406, LOC107787874, LOC107787766, LOC107788384, LOC107789247, LOC107793062, LOC107793908, LOC107797130, LOC107799255, LOC107799634, LOC107801848, LOC107802647, LOC107804289, LOC107805059, LOC107807261, LOC107807750, LOC107808073, LOC107809984, LOC107810115, LOC107812292, LOC107813699, LOC107813831, LOC107816430, LOC107816432, LOC107816554, LOC107819947, LOC107820850, LOC107821106, LOC107821617, LOC107826670, LOC107829976, TBK5
Kinesin complex: LOC107759931, LOC107760455, LOC107762504, LOC107764343, LOC107764439, LOC107767195, LOC107769024, LOC107773795, LOC107774245, LOC107777817, LOC107782554, LOC107784406, LOC107787874, LOC107787766, LOC107788384, LOC107789247, LOC107793062, LOC107793908, LOC107799634, LOC107801848, LOC107804289, LOC107805059, LOC107807261, LOC107807750, LOC107808073, LOC107809984, LOC107810115, LOC107812292, LOC107813699, LOC107813831, LOC107816430, LOC107816432, LOC107820850, LOC107821106, LOC107821617, LOC107826670, LOC107829976
Kinesin complex: LOC107759931, LOC107760455, LOC107762504, LOC107764439, LOC107769024, LOC107773795, LOC107774245, LOC107777817, LOC107782554, LOC107787874, LOC107787766, LOC107788384, LOC107789247, LOC107793062, LOC107793908, LOC107799634, LOC107801848, LOC107805059, LOC107807261, LOC107807750, LOC107808073, LOC107809984, LOC107810115, LOC107812292, LOC107813699, LOC107813831, LOC107816430, LOC107820850, LOC107821106, LOC107821617, LOC107826670
Kinesin complex: LOC107759931, LOC107760455, LOC107762504, LOC107764439, LOC107769024, LOC107773795, LOC107774245, LOC107782554, LOC107787874, LOC107788384, LOC107789247, LOC107793062, LOC107793908, LOC107799634, LOC107801848, LOC107807261, LOC107807750, LOC107808073, LOC107809984, LOC107810115, LOC107812292, LOC107813831, LOC107820850, LOC107821106, LOC107821617, LOC107826670
Kinesin complex: LOC107759931, LOC107760455, LOC107762504, LOC107764439, LOC107773795, LOC107774245, LOC107782554, LOC107787874, LOC107788384, LOC107789247, LOC107793908, LOC107799634, LOC107801848, LOC107807261, LOC107808073, LOC107809984, LOC107812292, LOC107813831, LOC107821617, LOC107826670
Kinesin complex: LOC107759931, LOC107760455, LOC107762504, LOC107773795, LOC107774245, LOC107788384, LOC107789247, LOC107793908, LOC107799634, LOC107809984, LOC107812292, LOC107813831, LOC107821617, LOC107826670
Mixed, incl. Microtubule sliding, and Calponin homology domain: LOC107759931, LOC107760455, LOC107773795, LOC107774245, LOC107788384, LOC107793908, LOC107809984, LOC107813831
Mixed, incl. Plus-end-directed microtubule motor activity, and MalT-like TPR region: LOC107760454, LOC107764830, LOC107777859, LOC107779013, LOC107787552, LOC107792483, LOC107798468, LOC107813764, LOC107822688, LOC107830354, LOC107831324, LOC107832584
Tetratricopeptide repeat, and Plus-end-directed microtubule motor activity: LOC107764830, LOC107777859, LOC107779013, LOC107792483, LOC107830354, LOC107832584
MalT-like TPR region, and Plus-end-directed microtubule motor activity: LOC107760454, LOC107787552, LOC107798468, LOC107813764, LOC107822688, LOC107831324
Mixed, incl. Calponin homology domain, and TPR repeat-containing thioredoxin TTL1-4: LOC107769399, LOC107797988, LOC107816456, LOC107817840, LOC107819074, LOC107829427
Methylosome, and PRMT5 TIM barrel domain: LOC107776947, LOC107790427, LOC107816851, LOC107817563, LOC107828310
Mitotic Telophase/Cytokinesis: LOC107759639, LOC107760537, LOC107763088, LOC107763994, LOC107765531, LOC107766628, LOC107767311, LOC107768693, LOC107769176, LOC107769175, LOC107770136, LOC107772436, LOC107780087, LOC107781999, LOC107783281, LOC107785957, LOC107786305, LOC107787947, LOC107788939, LOC107789894, LOC107792488, LOC107794122, LOC107798080, LOC107798196, LOC107798511, LOC107804798, LOC107805014, LOC107805260, LOC107805389, LOC107808706, LOC107809834, LOC107812046, LOC107812096, LOC107812928, LOC107814061, LOC107814077, LOC107814936, LOC107817441, LOC107818446, LOC107821456, LOC107822283, LOC107822305, LOC107829831, LOC107830247, LOC107830807, LOC107831210
Mitotic Telophase/Cytokinesis: LOC107759639, LOC107760537, LOC107763088, LOC107765531, LOC107766628, LOC107767311, LOC107768693, LOC107769175, LOC107770136, LOC107780087, LOC107781999, LOC107783281, LOC107785957, LOC107786305, LOC107787947, LOC107788939, LOC107789894, LOC107792488, LOC107794122, LOC107798080, LOC107798196, LOC107798511, LOC107804798, LOC107805014, LOC107805260, LOC107805389, LOC107808706, LOC107809834, LOC107812046, LOC107812096, LOC107812928, LOC107814061, LOC107814077, LOC107814936, LOC107817441, LOC107818446, LOC107821456, LOC107822305, LOC107829831, LOC107830247, LOC107831210
Mitotic Telophase/Cytokinesis: LOC107759639, LOC107760537, LOC107763088, LOC107765531, LOC107766628, LOC107767311, LOC107768693, LOC107770136, LOC107780087, LOC107781999, LOC107783281, LOC107786305, LOC107788939, LOC107789894, LOC107792488, LOC107794122, LOC107798080, LOC107798196, LOC107798511, LOC107804798, LOC107805014, LOC107805260, LOC107805389, LOC107808706, LOC107812046, LOC107812096, LOC107812928, LOC107814061, LOC107814077, LOC107814936, LOC107817441, LOC107821456, LOC107822305, LOC107829831, LOC107830247, LOC107831210
Mitotic Telophase/Cytokinesis: LOC107759639, LOC107760537, LOC107765531, LOC107766628, LOC107768693, LOC107770136, LOC107780087, LOC107781999, LOC107783281, LOC107789894, LOC107792488, LOC107794122, LOC107798080, LOC107798196, LOC107798511, LOC107804798, LOC107805014, LOC107805260, LOC107805389, LOC107808706, LOC107812046, LOC107812928, LOC107814061, LOC107814077, LOC107814936, LOC107817441, LOC107821456, LOC107822305, LOC107829831, LOC107830247, LOC107831210
Cohesin complex, and Regulation of cohesin loading: LOC107760537, LOC107765531, LOC107766628, LOC107770136, LOC107780087, LOC107783281, LOC107789894, LOC107792488, LOC107794122, LOC107798080, LOC107798196, LOC107798511, LOC107804798, LOC107805014, LOC107805260, LOC107805389, LOC107808706, LOC107812928, LOC107814061, LOC107814077, LOC107814936, LOC107817441, LOC107822305, LOC107829831, LOC107830247, LOC107831210
Cohesin complex, and Regulation of cohesin loading: LOC107760537, LOC107765531, LOC107766628, LOC107770136, LOC107780087, LOC107783281, LOC107792488, LOC107794122, LOC107798080, LOC107798511, LOC107805014, LOC107805260, LOC107808706, LOC107812928, LOC107814061, LOC107814077, LOC107814936, LOC107817441, LOC107830247, LOC107831210
Cohesin complex, and Cohesin loading: LOC107760537, LOC107765531, LOC107766628, LOC107770136, LOC107780087, LOC107783281, LOC107794122, LOC107798080, LOC107808706, LOC107812928, LOC107814077, LOC107814936, LOC107817441, LOC107830247, LOC107831210
Cohesin complex, and Cohesin loading: LOC107760537, LOC107766628, LOC107770136, LOC107780087, LOC107798080, LOC107808706, LOC107812928, LOC107814077, LOC107814936, LOC107830247
RecF/RecN/SMC N terminal domain, and Cohesin loading: LOC107760537, LOC107766628, LOC107808706, LOC107812928, LOC107830247
Cohesin complex: LOC107765531, LOC107783281, LOC107794122, LOC107817441, LOC107831210
Condensin complex, and DNA topoisomerase, type IIA-like domain superfamily: LOC107767019, LOC107770802, LOC107775115, LOC107779491, LOC107781478, LOC107782317, LOC107783573, LOC107783886, LOC107784324, LOC107785663, LOC107786139, LOC107786227, LOC107790636, LOC107793052, LOC107795008, LOC107795974, LOC107797221, LOC107798673, LOC107801726, LOC107804269, LOC107807875, LOC107817173, LOC107819727, LOC107825772, LOC107830362, LOC107830590, LOC107832712
Condensin complex, and Mitotic chromosome condensation: LOC107770802, LOC107775115, LOC107781478, LOC107782317, LOC107783573, LOC107783886, LOC107784324, LOC107785663, LOC107786227, LOC107790636, LOC107793052, LOC107795974, LOC107797221, LOC107798673, LOC107801726, LOC107804269, LOC107817173, LOC107819727, LOC107825772, LOC107830590, LOC107832712
Mitotic chromosome condensation, and Condensin complex subunit 2: LOC107770802, LOC107781478, LOC107783886, LOC107784324, LOC107785663, LOC107786227, LOC107790636, LOC107793052, LOC107795974, LOC107797221, LOC107798673, LOC107801726, LOC107817173, LOC107819727, LOC107825772, LOC107830590
Mitotic chromosome condensation: LOC107770802, LOC107781478, LOC107783886, LOC107785663, LOC107786227, LOC107790636, LOC107795974, LOC107798673, LOC107819727, LOC107830590
Mitotic chromosome condensation: LOC107781478, LOC107795974, LOC107798673, LOC107819727, LOC107830590
Mitotic chromosome condensation: LOC107770802, LOC107783886, LOC107785663, LOC107786227, LOC107790636
DNA topoisomerase, type IIA, subunit B, and DNA gyrase, subunit A: LOC107767019, LOC107779491, LOC107786139, LOC107795008, LOC107807875, LOC107830362
Smc5-Smc6 complex, and Protein PELPK2: LOC107760276, LOC107760693, LOC107762178, LOC107762177, LOC107765119, LOC107769329, LOC107769780, LOC107773253, LOC107774285, LOC107776932, LOC107777999, LOC107779626, LOC107781380, LOC107786915, LOC107786987, LOC107790679, LOC107792032, LOC107793190, LOC107794662, LOC107797830, LOC107798519, LOC107799671, LOC107806229, LOC107809436, LOC107810378, LOC107811711, LOC107811708, LOC107811710, LOC107816139, LOC107817900, LOC107818513, LOC107818923, LOC107822159, LOC107822156, LOC107822154, LOC107825748, LOC107830679
Smc5-Smc6 complex, and Protein PELPK2: LOC107760276, LOC107760693, LOC107762177, LOC107765119, LOC107769329, LOC107769780, LOC107773253, LOC107774285, LOC107776932, LOC107777999, LOC107779626, LOC107781380, LOC107786915, LOC107786987, LOC107792032, LOC107793190, LOC107794662, LOC107797830, LOC107798519, LOC107799671, LOC107806229, LOC107809436, LOC107810378, LOC107811711, LOC107811710, LOC107816139, LOC107817900, LOC107818923, LOC107822156, LOC107822154, LOC107825748, LOC107830679
